A KEGG organism pathway
Organism: Pistacia vera (pistachio) (Eukaryotes > Plants > Eudicots > Sumac family)
Projected from a reference pathway through KEGG orthologs, so not all of it need apply to this organism.

Genes:
116113203: preprotein translocase subunit SECY, chloroplastic isoform X1 [K10956]
116119886: protein transport protein Sec61 subunit alpha-like [K10956]
116124584: protein transport protein Sec61 subunit alpha-like [K10956]
116128236: protein transport protein Sec61 subunit alpha-like [K10956]
116114410: protein transport protein Sec61 subunit beta [K09481]
116128169: protein transport protein Sec61 subunit beta-like [K09481]
116144897: protein transport protein Sec61 subunit beta-like [K09481]
116106817: protein transport protein Sec61 subunit gamma-like [K07342]
116138408: protein transport protein Sec61 subunit gamma-like [K07342]
116145566: protein transport protein Sec61 subunit gamma-1 [K07342]
116130415: translocation protein SEC62 [K12275]
116127934: dnaJ protein ERDJ2A-like [K09540]
116109792: dolichyl-diphosphooligosaccharide--protein glycosyltransferase subunit 1B-like [K12666]
116115413: dolichyl-diphosphooligosaccharide--protein glycosyltransferase subunit 1B-like [K12666]
116128654: dolichyl-diphosphooligosaccharide--protein glycosyltransferase subunit 1A [K12666]
116143129: dolichyl-diphosphooligosaccharide--protein glycosyltransferase subunit 2 [K12667]
116108634: dolichyl-diphosphooligosaccharide--protein glycosyltransferase subunit DAD1 [K12668]
116125474: dolichyl-diphosphooligosaccharide--protein glycosyltransferase 48 kDa subunit isoform X1 [K12670]
116128853: dolichyl-diphosphooligosaccharide--protein glycosyltransferase subunit 4A-like [K00730]
116134448: dolichyl-diphosphooligosaccharide--protein glycosyltransferase subunit 4A [K00730]
116141747: dolichyl-diphosphooligosaccharide--protein glycosyltransferase subunit 4A [K00730]
116108555: dolichyl-diphosphooligosaccharide--protein glycosyltransferase subunit STT3A [K07151; EC 2.4.99.18]
116116038: dolichyl-diphosphooligosaccharide--protein glycosyltransferase subunit STT3B [K07151; EC 2.4.99.18]
116115280: probable dolichyl-diphosphooligosaccharide--protein glycosyltransferase subunit 3B [K19478]
116145340: probable dolichyl-diphosphooligosaccharide--protein glycosyltransferase subunit 3B [K19478]
116116693: oligosaccharyltransferase complex subunit ostc [K26501]
116110263: transmembrane protein 258-like [K26502]
116119274: transmembrane protein 258 [K26502]
116140176: keratinocyte-associated protein 2 [K28202]
116126429: mannosyl-oligosaccharide glucosidase GCS1 [K01228; EC 3.2.1.106]
116114385: heat shock 70 kDa protein 17 [K09486]
116106519: luminal-binding protein 5 [K09490; EC 5.6.1.10]
116106523: luminal-binding protein 5-like [K09490; EC 5.6.1.10]
116127991: luminal-binding protein 5-like [K09490; EC 5.6.1.10]
116127993: probable mediator of RNA polymerase II transcription subunit 37b [K09490; EC 5.6.1.10]
116132441: dnaJ protein ERDJ3B-like [K09517]
116146770: dnaJ protein ERDJ3B-like [K09517]
116143122: dnaJ protein P58IPK homolog [K09523]

This pathway is Protein processing in endoplasmic reticulum - Pistacia vera (pistachio).
KEGG pathway pvy04141
Class: Genetic Information Processing > Folding, sorting and degradation

The endoplasmic reticulum (ER) is a subcellular organelle where proteins are folded with the help of lumenal chaperones. Newly synthesized peptides enter the ER via the sec61 pore and are glycosylated. Correctly folded proteins are packaged into transport vesicles that shuttle them to the Golgi complex. Misfolded proteins are retained within the ER lumen in complex with molecular chaperones. Proteins that are terminally misfolded bind to BiP and are directed toward degradation through the proteasome in a process called ER-associated degradation (ERAD). Accumulation of misfolded proteins in the ER causes ER stress and activates a signaling pathway called the unfolded protein response (UPR). In certain severe situations, however, the protective mechanisms activated by the UPR are not sufficient to restore normal ER function and cells die by apoptosis.
